Organism: Sitta europaea. Proteins placed by automatic annotation (unreviewed entries).

Sub-pathway: D-glucuronate from myo-inositol
Step 1 of 1: inositol oxygenase (EC 1.13.99.1). Genes: Miox_0 (SITEUR_R11677, A0A7L1URW2), Miox_1 (SITEUR_R14724, A0A7L1V6U6)
  myo-inositol + O2 = D-glucuronate + H2O + H(+) [RHEA:23696]

Pathway: myo-inositol degradation into D-glucuronate (polyol metabolism) in Sitta europaea.
